# Carbohydrate metabolism > sucrose metabolism > biosynthesis > cytosolic fructose-1,6-bisphosphatase

Organism: Acer truncatum
Source: MapMan bin assignment (PLAZA 5.0)

Genes assigned to this bin (1):
- Atru.chr13.2152

Identifier: 3.1.2.3
Parent bin: Carbohydrate metabolism > sucrose metabolism > biosynthesis
